Organism: Maritimibacter alkaliphilus HTCC2654. Proteins placed by automatic annotation (unreviewed entries).

Sub-pathway: glycerone phosphate from L-rhamnose
Step 1 of 3: L-rhamnose isomerase (EC 5.3.1.14). Genes: rhaA (RB2654_09479, A3VEF2)
  L-rhamnopyranose = L-rhamnulose [RHEA:23160]

Pathway: L-rhamnose degradation (carbohydrate degradation) in Maritimibacter alkaliphilus HTCC2654.
